Base excision repair - Empedobacter falsenii
KEGG pathway efal03410
Organism: Empedobacter falsenii (Prokaryotes > Bacteria > Bacteroidota > Empedobacter)
Derived from the reference map by orthology, which does not show that the pathway is active here.
Only part of this genome's gene assignments is listed here.
Class: Genetic Information Processing > Replication and repair

## Genes
- xth (FH779_14265): exodeoxyribonuclease III [K01142; EC 3.1.11.2]
- FH779_13060: DNA-3-methyladenine glycosylase I [K01246; EC 3.2.2.20]
- ligA (FH779_09105): NAD-dependent DNA ligase LigA [K01972; EC 6.5.1.2]
- polA (FH779_14605): DNA polymerase I [K02335; EC 2.7.7.7]
- mutY (FH779_00470): A\/G-specific adenine glycosylase [K03575; EC 3.2.2.31]
- FH779_10385: uracil-DNA glycosylase [K03648; EC 3.2.2.27]
- recJ (FH779_00800): single-stranded-DNA-specific exonuclease [K07462; EC 3.1.-.-]
- nth (FH779_16095): endonuclease III [K10773; EC 3.2.2.-, 4.2.99.18]
